# Carbohydrate metabolism > nucleotide sugar biosynthesis > UDP-D-glucuronic acid biosynthesis > myo-inositol oxidation pathway (MIOP) > multifunctional UDP-monosaccharide pyrophosphorylase

Organism: Calamus simplicifolius
Source: MapMan bin assignment (PLAZA 5.0)

Genes assigned to this bin (1):
- CALSI_Maker00013187

Identifier: 3.13.3.2.3
Parent bin: Carbohydrate metabolism > nucleotide sugar biosynthesis > UDP-D-glucuronic acid biosynthesis > myo-inositol oxidation pathway (MIOP)
